A KEGG organism pathway
Organism: Rhizobium bangladeshense (Prokaryotes > Bacteria > Alphaproteobacteria > Rhizobium)
Genes are placed on KEGG's reference pathway by orthology. The organism may not use every step.
Only part of this genome's gene assignments is listed here.

## Reaction sequence 1
1) D-Galactonate => 2-Dehydro-3-deoxy-D-galactonate. D-Galactonate <=> 2-Dehydro-3-deoxy-D-galactonate + H2O (R03033, EC 4.2.1.6). Catalysed by galactonate dehydratase: dgoD (J2J98_18830), J2J98_24480, J2J98_24510.
2) 2-Dehydro-3-deoxy-D-galactonate => 2-Dehydro-3-deoxy-6-phospho-D-galactonate. ATP + 2-Dehydro-3-deoxy-D-galactonate <=> ADP + 2-Dehydro-3-deoxy-6-phospho-D-galactonate (R03387, EC 2.7.1.58). Catalysed by 2-dehydro-3-deoxygalactonokinase: J2J98_04190.
3) 2-Dehydro-3-deoxy-6-phospho-D-galactonate => D-Glyceraldehyde 3-phosphate. 2-Dehydro-3-deoxy-6-phospho-D-galactonate <=> Pyruvate + D-Glyceraldehyde 3-phosphate (R01064, EC 4.1.2.21). Catalysed by 2-dehydro-3-deoxyphosphogalactonate aldolase: J2J98_04185.
4) D-Glyceraldehyde 3-phosphate => 3-Phospho-D-glyceroyl phosphate. D-Glyceraldehyde 3-phosphate + Orthophosphate + NAD+ <=> 3-Phospho-D-glyceroyl phosphate + NADH + H+ (R01061, EC 1.2.1.12). Catalysed by glyceraldehyde 3-phosphate dehydrogenase (phosphorylating): gap (J2J98_17755).
5) 3-Phospho-D-glyceroyl phosphate => 3-Phospho-D-glycerate. ATP + 3-Phospho-D-glycerate <=> ADP + 3-Phospho-D-glyceroyl phosphate (R01512, EC 2.7.2.3). Catalysed by phosphoglycerate kinase: J2J98_17775.

## Reaction sequence 2 (genes listed for only part of it)
1) D-Galactose <=> alpha-D-Galactose (R10619, EC 5.1.3.3). Catalysed by aldose 1-epimerase: J2J98_18805, J2J98_20520.
2) alpha-D-Galactose => alpha-D-Galactose 1-phosphate. Reaction R01092.
3) alpha-D-Galactose 1-phosphate + UDP-glucose <=> UDP-alpha-D-galactose + D-Glucose 1-phosphate. Reaction R00955.
4) UDP-alpha-D-galactose <=> UDP-glucose. UDP-glucose <=> UDP-alpha-D-galactose (R00291, EC 5.1.3.2). Catalysed by UDP-glucose 4-epimerase: galE (J2J98_02760), J2J98_06840, J2J98_17730, galE (J2J98_20260), J2J98_27910.

## Further reactions
  D-Galactose => D-Galactono-1,4-lactone. D-Galactose + NAD+ <=> D-Galactono-1,4-lactone + NADH + H+ (R01094, EC 1.1.1.48). Catalysed by D-galactose 1-dehydrogenase: J2J98_07295; galactose dehydrogenase: J2J98_04195.
  D-Galactose => D-Galactono-1,4-lactone. D-Galactose + NADP+ <=> D-Galactono-1,4-lactone + NADPH + H+ (R01097, EC 1.1.1.120, 1.1.1.48). Catalysed by D-galactose 1-dehydrogenase: J2J98_07295; galactose dehydrogenase: J2J98_04195.
  Lactose => alpha-D-Glucose + D-Galactose. Lactose + H2O <=> alpha-D-Glucose + D-Galactose (R01678, EC 3.2.1.23). Catalysed by beta-galactosidase: J2J98_18905, J2J98_21380.
  alpha-D-Glucose <=> alpha-D-Glucose 6-phosphate. ATP + alpha-D-Glucose <=> ADP + alpha-D-Glucose 6-phosphate (R01786, EC 2.7.1.2). Catalysed by glucokinase: J2J98_00875.
  Galactan => D-Galactose. Galactan + H2O <=> D-Galactose + Galactan (R01105, EC 3.2.1.23). Catalysed by beta-galactosidase: J2J98_18905, J2J98_21380; beta-galactosidase: J2J98_13375.
  alpha-D-Galactosyl-(1->3)-1D-myo-inositol <=> D-Galactose + myo-Inositol. alpha-D-Galactosyl-(1->3)-1D-myo-inositol + H2O <=> myo-Inositol + D-Galactose (R01194, EC 3.2.1.22). Catalysed by alpha-galactosidase: J2J98_24435, J2J98_24460.
  Raffinose => Sucrose. Raffinose + H2O <=> D-Galactose + Sucrose (R01103, EC 3.2.1.22). Catalysed by alpha-galactosidase: J2J98_24435, J2J98_24460.
  Sucrose => D-Glucose + D-Fructose. Sucrose + H2O <=> D-Fructose + D-Glucose (R00801, EC 3.2.1.10, 3.2.1.20, 3.2.1.26). Catalysed by oligo-1,6-glucosidase: J2J98_16585; alpha-glucosidase: J2J98_03490, J2J98_15585; beta-fructofuranosidase: J2J98_21985, J2J98_25550.
  Raffinose => Melibiose. Raffinose + H2O <=> Melibiose + D-Fructose (R02410, EC 3.2.1.26). Catalysed by beta-fructofuranosidase: J2J98_21985, J2J98_25550.
  Melibiose => D-Galactose + D-Glucose. Melibiose + H2O <=> D-Galactose + D-Glucose (R01101, EC 3.2.1.22). Catalysed by alpha-galactosidase: J2J98_24435, J2J98_24460.
  Stachyose => D-Galactose + Raffinose. Stachyose + H2O <=> Raffinose + D-Galactose (R03634, EC 3.2.1.22). Catalysed by alpha-galactosidase: J2J98_24435, J2J98_24460.
  Stachyose => D-Gal alpha 1->6D-Gal alpha 1->6D-Glucose. Stachyose + H2O <=> D-Gal alpha 1->6D-Gal alpha 1->6D-Glucose + D-Fructose (R03635, EC 3.2.1.26). Catalysed by beta-fructofuranosidase: J2J98_21985, J2J98_25550.
  D-Gal alpha 1->6D-Gal alpha 1->6D-Glucose => Melibiose + D-Galactose. D-Gal alpha 1->6D-Gal alpha 1->6D-Glucose + H2O <=> D-Galactose + Melibiose (R05549, EC 3.2.1.22). Catalysed by alpha-galactosidase: J2J98_24435, J2J98_24460.
  D-Glucose 1-phosphate <=> UDP-glucose. UTP + D-Glucose 1-phosphate <=> Diphosphate + UDP-glucose (R00289, EC 2.7.7.9). Catalysed by UTP--glucose-1-phosphate uridylyltransferase: galU (J2J98_18115).
  D-Glucose 1-phosphate <=> alpha-D-Glucose 6-phosphate (R00959, EC 5.4.2.2). Catalysed by phosphoglucomutase: J2J98_18300.
  3-beta-D-Galactosyl-sn-glycerol <=> Glycerol + D-Galactose. 3-beta-D-Galactosyl-sn-glycerol + H2O <=> D-Galactose + Glycerol (R01104, EC 3.2.1.22). Catalysed by alpha-galactosidase: J2J98_24435, J2J98_24460.
  Epimelibiose <=> D-Mannose + D-Galactose. Epimelibiose + H2O <=> D-Mannose + D-Galactose (R01329, EC 3.2.1.22). Catalysed by alpha-galactosidase: J2J98_24435, J2J98_24460.
  Melibiitol <=> D-Sorbitol + D-Galactose. Melibiitol + H2O <=> D-Sorbitol + D-Galactose (R02926, EC 3.2.1.22). Catalysed by alpha-galactosidase: J2J98_24435, J2J98_24460.

The pathway described above: Galactose metabolism - Rhizobium bangladeshense
KEGG pathway rban00052
Class: Metabolism > Carbohydrate metabolism

## Modules complete in this genome
  Galactonate degradation, De Ley-Doudoroff pathway, galactonate => glycerate-3P (M00552)
